A KEGG organism pathway
Organism: Psychrobacter sp. DAB_AL43B (Prokaryotes > Bacteria > other Gammaproteobacteria > Psychrobacter)
The steps and any description are KEGG's general ones. This genome's genes are matched to them by orthology.

Reactions:
  2-Oxo-2,3-dihydrofuran-5-acetate => 3-Oxoadipate. 2-Oxo-2,3-dihydrofuran-5-acetate + H2O <=> 3-Oxoadipate (R02991, EC 3.1.1.24). Catalysed by 3-oxoadipate enol-lactonase: DABAL43B_0909.
  Cyclohexane-1-carboxylate => trans-4-Hydroxycyclohexanecarboxylate. Cyclohexane-1-carboxylate + 2 Reduced ferredoxin + Oxygen + 2 H+ <=> trans-4-Hydroxycyclohexanecarboxylate + 2 Oxidized ferredoxin + H2O (R13327, EC 1.14.15.40). Catalysed by ferredoxin, 2Fe-2S: fdx3 (DABAL43B_1553), fdx5 (DABAL43B_1937).
  3-Oxoadipyl-CoA => Succinyl-CoA + Acetyl-CoA. Succinyl-CoA + Acetyl-CoA <=> CoA + 3-Oxoadipyl-CoA (R00829, EC 2.3.1.16). Catalysed by acetyl-CoA acyltransferase: fadA3 (DABAL43B_2536).
  2-Carboxy-2,5-dihydro-5-oxofuran-2-acetate <=> 2-Oxo-2,3-dihydrofuran-5-acetate. 2-Carboxy-2,5-dihydro-5-oxofuran-2-acetate <=> 2-Oxo-2,3-dihydrofuran-5-acetate + CO2 (R03470, EC 4.1.1.44). Catalysed by 4-carboxymuconolactone decarboxylase: DABAL43B_0905, DABAL43B_1182.
  3-Hydroxypimeloyl-CoA => 3-Oxopimeloyl-CoA. 3-Hydroxypimeloyl-CoA + NAD+ <=> 3-Oxopimeloyl-CoA + NADH + H+ (R05305, EC 1.1.1.35). Catalysed by 3-hydroxyacyl-CoA dehydrogenase / enoyl-CoA hydratase / 3-hydroxybutyryl-CoA epimerase: DABAL43B_1139, fadB1 (DABAL43B_1517); 3-hydroxyacyl-CoA dehydrogenase / enoyl-CoA hydratase / 3-hydroxybutyryl-CoA epimerase / enoyl-CoA isomerase: fadB3 (DABAL43B_2537).
  3-Oxopimeloyl-CoA => Glutaryl-CoA. 3-Oxopimeloyl-CoA + CoA <=> Glutaryl-CoA + Acetyl-CoA (R05586, EC 2.3.1.16). Catalysed by acetyl-CoA acyltransferase: fadA3.
  Glutaryl-CoA => Crotonoyl-CoA. Glutaryl-CoA + Electron-transferring flavoprotein <=> Crotonoyl-CoA + Reduced electron-transferring flavoprotein + CO2 (R02488, EC 1.3.8.6). Catalysed by glutaryl-CoA dehydrogenase: gcdH (DABAL43B_0983).
  Crotonoyl-CoA => (S)-3-Hydroxybutanoyl-CoA. (S)-3-Hydroxybutanoyl-CoA <=> Crotonoyl-CoA + H2O (R03026, EC 4.2.1.17). Catalysed by 3-hydroxyacyl-CoA dehydrogenase / enoyl-CoA hydratase / 3-hydroxybutyryl-CoA epimerase: DABAL43B_1139, fadB1; 3-hydroxyacyl-CoA dehydrogenase / enoyl-CoA hydratase / 3-hydroxybutyryl-CoA epimerase / enoyl-CoA isomerase: fadB3.
  Acetoacetyl-CoA => Acetyl-CoA. 2 Acetyl-CoA <=> CoA + Acetoacetyl-CoA (R00238, EC 2.3.1.16, 2.3.1.9). Catalysed by acetyl-CoA C-acetyltransferase: DABAL43B_0330, DABAL43B_1138, fadA1 (DABAL43B_1518), DABAL43B_1773; acetyl-CoA acyltransferase: fadA3.

The pathway described above: Benzoate degradation - Psychrobacter sp. DAB_AL43B
KEGG pathway psyc00362
Class: Metabolism > Xenobiotics biodegradation and metabolism
